Organism: Pseudofrankia asymbiotica. Proteins placed by automatic annotation (unreviewed entries).

Sub-pathway: FMN from riboflavin (ATP route)
Step 1 of 1: riboflavin kinase (EC 2.7.1.26); FAD synthase (EC 2.7.7.2). Genes: BL253_10390 (A0A1V2IEE2)
  riboflavin + ATP = FMN + ADP + H(+) [RHEA:14357]
  FMN + ATP + H(+) = FAD + diphosphate [RHEA:17237]

Pathway: FMN biosynthesis (cofactor biosynthesis) in Pseudofrankia asymbiotica.
